A KEGG organism pathway
Organism: Enterobacter lignolyticus SCF1 (Prokaryotes > Bacteria > Enterobacteria > Pluralibacter)
Projected from a reference pathway through KEGG orthologs, so not all of it need apply to this organism.

Genes
  Entcl_4245: undecaprenyl-phosphate alpha-N-acetylglucosaminyl 1-phosphatetransferase [K02851; EC 2.7.8.33, 2.7.8.35]

This pathway is O-Antigen repeat unit biosynthesis - Enterobacter lignolyticus SCF1.
KEGG pathway esc00542
Class: Metabolism > Glycan biosynthesis and metabolism
